Anaplerotic Reactions in Pseudomonas psychrotolerans PRS08 11306
Subsystem of EMBL GEMs Pseudomonas psychrotolerans PRS08 11306, a genome-scale metabolic model of Pseudomonas psychrotolerans PRS08 11306. It holds 6 reactions and 6 genes.
The model file names no subsystems; reactions are grouped by the subsystem or pathway that their identifiers have in BiGG, VMH, KEGG or MetaCyc, so a group may be only a fragment of its pathway.

1. Isocitrate lyase, EC 4.1.3.1
   Isocitrate → Glyoxylate + Succinate  (cytosol)
   Genes: WP_074528313.1

2. Malate synthase, EC 2.3.3.9
   Acetyl-CoA + Glyoxylate + H2O → Coenzyme A + H+ + L-Malate  (cytosol)
   Genes: WP_074529084.1

3. Malic enzyme (NAD), EC 1.1.1.39
   L-Malate + Nicotinamide adenine dinucleotide → CO2 + Nicotinamide adenine dinucleotide - reduced + Pyruvate  (cytosol)
   Genes: WP_058779532.1

4. Inorganic diphosphatase, EC 3.6.1.1
   H2O + Diphosphate → H+ + 2 Phosphate  (cytosol)
   Genes: WP_058760816.1

5. Phosphoenolpyruvate carboxylase, EC 4.1.1.31
   CO2 + H2O + Phosphoenolpyruvate → H+ + Oxaloacetate + Phosphate  (cytosol)
   Genes: WP_074529387.1

6. Phosphoenolpyruvate carboxykinase, EC 4.1.1.49
   ATP + Oxaloacetate → ADP + CO2 + Phosphoenolpyruvate  (cytosol)
   Genes: WP_074528774.1